One subsystem of 698956.3 (emmamglass/bacterialvaginosis_interactions), a genome-scale metabolic model of Gardnerella lacydonensis: 4 reactions and 3 genes.
The model file names no subsystems; reactions are grouped by the subsystem or pathway that their identifiers have in BiGG, VMH, KEGG or MetaCyc, so a group may be only a fragment of its pathway.
Gene identifiers with a prefix, such as gvg:HMPREF0421_21230, appear to be sequence matches in KEGG and can belong to other species.

1. Propionyl-Coa Carboxylase, EC 6.4.1.3
   Propionyl-CoA + ATP + H2CO3 => D-methylmalonyl-CoA + ADP + Phosphate + H+  (cytosol)
   Genes: gvg:HMPREF0421_21230 or gvh:HMPREF9231_0304

2. Valine Transaminase, EC 2.6.1.42, 2.6.1.6
   2-Oxoglutarate + L-Valine <=> L-Glutamate + 3-Methyl-2-oxobutanoate  (cytosol)
   Genes: gvg:HMPREF0421_20722

3. Isoleucine Transaminase, EC 2.6.1.42
   L-Isoleucine + 2-Oxoglutarate <=> 3MOP + L-Glutamate  (cytosol)
   Genes: gvg:HMPREF0421_20722

4. BRANCHED-CHAINAMINOTRANSFERLEU-RXN, EC 2.6.1.42, 2.6.1.6, 2.6.1.67
   L-Leucine + 2-Oxoglutarate <=> 4MOP + L-Glutamate  (cytosol)
   Genes: gvg:HMPREF0421_20722

Subsystem: Valine, leucine and isoleucine degradation